Spermidine biosynthesis in Actinomadura rubteroloni

Class: Amine and polyamine biosynthesis. Proteins placed by automatic annotation (unreviewed entries).

Sub-pathway: spermidine from putrescine
Step 1 of 1: spermidine synthase (EC 2.5.1.16). Genes: speE (BTM25_36510, A0A2P4UIZ8)
  S-adenosyl 3-(methylsulfanyl)propylamine + putrescine = S-methyl-5'-thioadenosine + spermidine + H(+) [RHEA:12721]
